Pathway: Lysine degradation - Rickettsia massiliae MTU5
KEGG pathway rms00310
Organism: Rickettsia massiliae MTU5 (Prokaryotes > Bacteria > Alphaproteobacteria > Rickettsia)
Genes are placed on KEGG's reference pathway by orthology. The organism may not use every step.
Class: Metabolism > Amino acid metabolism

[Reactions]
5-Oxopentanoate <=> Glutarate. 5-Oxopentanoate + NAD+ + H2O <=> Glutarate + NADH + H+ (R02401, EC 1.2.1.20). Catalysed by succinate-semialdehyde dehydrogenase / glutarate-semialdehyde dehydrogenase: gabD (RMA_0633).
[Dihydrolipoyllysine-residue succinyltransferase] S-glutaryldihydrolipoyllysine => Glutaryl-CoA. Glutaryl-CoA + Enzyme N6-(dihydrolipoyl)lysine <=> CoA + [Dihydrolipoyllysine-residue succinyltransferase] S-glutaryldihydrolipoyllysine (R02571, EC 2.3.1.61). Catalysed by 2-oxoglutarate dehydrogenase E2 component (dihydrolipoamide succinyltransferase): sucB (RMA_0238).
Enzyme N6-(dihydrolipoyl)lysine => Enzyme N6-(lipoyl)lysine. Enzyme N6-(dihydrolipoyl)lysine + NAD+ <=> Enzyme N6-(lipoyl)lysine + NADH + H+ (R07618, EC 1.8.1.4). Catalysed by dihydrolipoyl dehydrogenase: lpdA2 (RMA_0786), lpdA1 (RMA_1256).
